Organism: Quercus lobata
Source: ValleyoakCyc enzyme list, placed on PMN pathways by enzyme name (computationally predicted pathway/genome database)

Reaction steps:
1. chlorophyll a + H2O => H+ + chlorophyllide a + phytol (EC 3.1.1.14)
   enzyme: Chlorophyllase, encoded by QL05P038725, QL06P001177, QL12P041679
2. chlorophyllide a + 2 H+ => pheophorbide a + Mg2+ (EC 4.99.1.10)
   enzyme: magnesium dechelatase, encoded by QL09P029827, QL09P030185
3. pheophorbide a + dioxygen + 2 reduced ferredoxin [iron-sulfur] cluster + 2 H+ => epoxypheophorbide a + H2O + 2 oxidized ferredoxin [iron-sulfur] cluster
   enzyme: Pheophorbide a oxygenase, encoded by QL01P008547, QL01P008558, QL01P008572, QL01P008654, QL01P008665, QL01P014896, QL02P018077
4. epoxypheophorbide a + H2O => red chlorophyll catabolite (spontaneous)
5. red chlorophyll catabolite + 2 reduced ferredoxin [iron-sulfur] cluster + 2 H+ => primary fluorescent chlorophyll catabolite + 2 oxidized ferredoxin [iron-sulfur] cluster (EC 1.3.7.12)
   enzyme: red chlorophyll catabolite reductase, encoded by QL06P041440, QL06P041448
6. pheophorbide a + H2O + H+ => pyropheophorbide a + methanol + CO2 (EC 3.1.1.82)
   enzyme: pheophorbidase, encoded by QL09P004832
   follows step 2

Genes (15): QL05P038725, QL06P001177, CLH1, QL09P029827, QL09P030185, QL01P008547, QL01P008558, QL01P008572, QL01P008654, QL01P008665, ACD1, TIC55-II, QL06P041440, QL06P041448, QL09P004832

This is the pathway chlorophyll a degradation I

Identifier: PWY-5098
Pathway class: Chlorophyll a Degradation
Evidence in the reference record: computational

Summary (from the reference record of this pathway):
General Information: Chlorophyll degradation, corresponding to the loss of green color, is an integral part of leaf senescence and fruit ripening [PMID 16113212, 15012204, 10767575, 12675736]. Chlorophyll degradation occurs in plastids and is divided into early steps which are common to all plants and lead to the production of a colourless, blue-fluorescing intermediate (primary fluorescent chlorophyll catabolite or pFCC) via the formation of a red chlorophyll catabolite (RCC). The final steps of chlorophyll catabolism are species-specific and involve a diversity of modifications of pFCC before the catabolites are finally stored in the vacuole in the form of NCCs [PMID 15012204, 16448336]. NCCs share a common tetrapyrrolic skeleton with an oxygenolytically opened porphyrin macrocycle, with peripheral, species-specific modification at several side chains within different NCCs. The final conversion of modified FCCs to NCCs is a non-enzymatic reaction catalyzed by the acidic vacuolar pH. Enzymatic steps: One of the first step of chlorophyll degradation is dephytylation, or removal of the phytol moiety of the compound. A substantial portion of this phytol remains esterified with fatty acids and with acetic acid, whilst the rest is photooxidatively converted into various isoprenoid compounds. This step is catalyzed by chlorophyllases which have been described in several plants species (for review see [PMID 16448336]) and acts primarily on chlorophyll a. The second enzyme of the pathway, Mg dechelatase, remains elusive. This enzyme catalyzes the release of Mg2+ from chlorophyllide a in exchange from two protons to form pheophorbide a. Since the purification of the protein has been unsuccessful and has led to the detection of a low-molecular-weight compound rather than a protein, the removal of Mg2+ from chlorophyllide a has been postulated to be performed by a 'Mg-dechelating substance', or MCS. It is uncertain whether MCS represents an active cofactor of Mg-dechelatase. The structure of either Mg-dechelatase or MCS remains to be determined [PMID 16448336]. The next two steps are decisive in the loss of green colour. The ring-opening of, and production of the first identifiable colourless product pFCC from pheophorbide a requires two proteins from gerontoplasts membranes and stroma. Opening of the ring through oxygenolysis of pheophorbide a is catalyzed by the membrane-localized, nonheme iron-containing monooxygenase, pheophorbide a oxygenase (PaO) which yields red bilin RCC. This compound is channeled to RCCR which further reduces it to form pFCC. Both enzymes use reduced ferredoxin as immediate electron donor[PMID 15012204].
